EMBL GEMs Flexibacter flexilis DSM 6793: Cell Envelope Biosynthesis
Organism: Flexibacter flexilis DSM 6793
111 reactions and 43 genes.
The model file names no subsystems; reactions are grouped by the subsystem or pathway that their identifiers have in BiGG, VMH, KEGG or MetaCyc, so a group may be only a fragment of its pathway.

1. 3-oxoacyl-[acyl-carrier-protein] reductase (n-C4:0), EC 1.1.1.100
   Acetoacetyl-ACP + H+ + NADPH ⇌ (3R)-3-Hydroxyacyl-[acyl-carrier protein] + NADP+  (cytosol)
   Genes: WP_091508362.1 or WP_091509105.1 or WP_091514404.1

2. 3-hydroxyacyl-[acyl-carrier-protein] dehydratase (n-C4:0), EC 4.2.1.58
   (3R)-3-Hydroxyacyl-[acyl-carrier protein] → But-2-enoyl-[acyl-carrier protein] + H2O  (cytosol)

3. Enoyl-[acyl-carrier-protein] reductase (NADH) (n-C4:0), EC 2.3.1.-
   But-2-enoyl-[acyl-carrier protein] + H+ + NADH → Butyryl-ACP (n-C4:0ACP) + NAD+  (cytosol)
   Genes: WP_091506566.1 or WP_091509886.1

4. 3-oxoacyl-[acyl-carrier-protein] synthase (n-C6:0), EC 2.3.1.86
   Butyryl-ACP (n-C4:0ACP) + H+ + Malonyl-[acyl-carrier protein] → 3-Oxohexanoyl-[acyl-carrier protein] + Acyl carrier protein + CO2  (cytosol)
   Genes: WP_091508907.1 or WP_091511380.1 or WP_091513584.1

5. 3-oxoacyl-[acyl-carrier-protein] reductase (n-C6:0), EC 2.3.1.86
   3-Oxohexanoyl-[acyl-carrier protein] + H+ + NADPH ⇌ (R)-3-Hydroxyhexanoyl-[acyl-carrier protein] + NADP+  (cytosol)
   Genes: WP_091508362.1 or WP_091509105.1 or WP_091514404.1

6. 3-hydroxyacyl-[acyl-carrier-protein] dehydratase (n-C6:0), EC 4.2.1.59
   (R)-3-Hydroxyhexanoyl-[acyl-carrier protein] → H2O + Trans-Hex-2-enoyl-[acyl-carrier protein]  (cytosol)

7. Enoyl-[acyl-carrier-protein] reductase (NADH) (n-C6:0), EC 2.3.1.-
   H+ + NADH + Trans-Hex-2-enoyl-[acyl-carrier protein] → Hexanoyl-ACP (n-C6:0ACP) + NAD+  (cytosol)
   Genes: WP_091506566.1 or WP_091509886.1

8. 3-oxoacyl-[acyl-carrier-protein] synthase (n-C8:0), EC 2.3.1.86
   H+ + Hexanoyl-ACP (n-C6:0ACP) + Malonyl-[acyl-carrier protein] → 3-Oxooctanoyl-[acyl-carrier protein] + Acyl carrier protein + CO2  (cytosol)
   Genes: WP_091508907.1 or WP_091511380.1 or WP_091513584.1

9. 3-oxoacyl-[acyl-carrier-protein] reductase (n-C8:0), EC 2.3.1.86
   3-Oxooctanoyl-[acyl-carrier protein] + H+ + NADPH ⇌ (R)-3-Hydroxyoctanoyl-[acyl-carrier protein] + NADP+  (cytosol)
   Genes: WP_091508362.1 or WP_091509105.1 or WP_091514404.1

10. 3-hydroxyacyl-[acyl-carrier-protein] dehydratase (n-C8:0), EC 4.2.1.59
   (R)-3-Hydroxyoctanoyl-[acyl-carrier protein] → H2O + Trans-Oct-2-enoyl-[acyl-carrier protein]  (cytosol)

11. Enoyl-[acyl-carrier-protein] reductase (NADH) (n-C8:0), EC 2.3.1.-
   H+ + NADH + Trans-Oct-2-enoyl-[acyl-carrier protein] → NAD+ + Octanoyl-ACP (n-C8:0ACP)  (cytosol)
   Genes: WP_091506566.1 or WP_091509886.1

12. 3-oxoacyl-[acyl-carrier-protein] synthase (n-C10:0), EC 2.3.1.86
   H+ + Malonyl-[acyl-carrier protein] + Octanoyl-ACP (n-C8:0ACP) → 3-Oxodecanoyl-[acyl-carrier protein] + Acyl carrier protein + CO2  (cytosol)
   Genes: WP_091508907.1 or WP_091511380.1 or WP_091513584.1

13. 3-oxoacyl-[acyl-carrier-protein] reductase (n-C10:0), EC 2.3.1.86
   3-Oxodecanoyl-[acyl-carrier protein] + H+ + NADPH ⇌ (R)-3-Hydroxydecanoyl-[acyl-carrier protein] + NADP+  (cytosol)
   Genes: WP_091508362.1 or WP_091509105.1 or WP_091514404.1

14. 3-hydroxyacyl-[acyl-carrier-protein] dehydratase (n-C10:0), EC 4.2.1.59
   (R)-3-Hydroxydecanoyl-[acyl-carrier protein] → H2O + Trans-Dec-2-enoyl-[acyl-carrier protein]  (cytosol)

15. Enoyl-[acyl-carrier-protein] reductase (NADH) (n-C10:0), EC 2.3.1.-
   H+ + NADH + Trans-Dec-2-enoyl-[acyl-carrier protein] → Decanoyl-ACP (n-C10:0ACP) + NAD+  (cytosol)
   Genes: WP_091506566.1 or WP_091509886.1

16. 3-oxoacyl-[acyl-carrier-protein] synthase (n-C12:0), EC 2.3.1.86
   Decanoyl-ACP (n-C10:0ACP) + H+ + Malonyl-[acyl-carrier protein] → 3-Oxododecanoyl-[acyl-carrier protein] + Acyl carrier protein + CO2  (cytosol)
   Genes: WP_091508907.1 or WP_091511380.1 or WP_091513584.1

17. 3-oxoacyl-[acyl-carrier-protein] reductase (n-C12:0), EC 2.3.1.86
   3-Oxododecanoyl-[acyl-carrier protein] + H+ + NADPH ⇌ (R)-3-Hydroxydodecanoyl-[acyl-carrier protein] + NADP+  (cytosol)
   Genes: WP_091508362.1 or WP_091509105.1 or WP_091514404.1

18. 3-hydroxyacyl-[acyl-carrier-protein] dehydratase (n-C12:0), EC 4.2.1.59
   (R)-3-Hydroxydodecanoyl-[acyl-carrier protein] → H2O + Trans-Dodec-2-enoyl-[acyl-carrier protein]  (cytosol)

19. Enoyl-[acyl-carrier-protein] reductase (NADH) (n-C12:0), EC 2.3.1.-
   H+ + NADH + Trans-Dodec-2-enoyl-[acyl-carrier protein] → Dodecanoyl-ACP (n-C12:0ACP) + NAD+  (cytosol)
   Genes: WP_091506566.1 or WP_091509886.1

20. 3-oxoacyl-[acyl-carrier-protein] synthase (n-C14:0), EC 2.3.1.86
   Dodecanoyl-ACP (n-C12:0ACP) + H+ + Malonyl-[acyl-carrier protein] → 3-Oxotetradecanoyl-[acyl-carrier protein] + Acyl carrier protein + CO2  (cytosol)
   Genes: WP_091508907.1 or WP_091511380.1 or WP_091513584.1

21. 3-oxoacyl-[acyl-carrier-protein] reductase (n-C14:0), EC 2.3.1.86
   3-Oxotetradecanoyl-[acyl-carrier protein] + H+ + NADPH ⇌ (R)-3-Hydroxytetradecanoyl-[acyl-carrier protein] + NADP+  (cytosol)
   Genes: WP_091508362.1 or WP_091509105.1 or WP_091514404.1

22. 3-hydroxyacyl-[acyl-carrier-protein] dehydratase (n-C14:0), EC 4.2.1.59
   (R)-3-Hydroxytetradecanoyl-[acyl-carrier protein] → H2O + Trans-Tetradec-2-enoyl-[acyl-carrier protein]  (cytosol)

23. Enoyl-[acyl-carrier-protein] reductase (NADH) (n-C14:0), EC 2.3.1.-
   H+ + NADH + Trans-Tetradec-2-enoyl-[acyl-carrier protein] → Myristoyl-ACP (n-C14:0ACP) + NAD+  (cytosol)
   Genes: WP_091506566.1 or WP_091509886.1

24. 3-oxoacyl-[acyl-carrier-protein] synthase (n-C16:0), EC 2.3.1.86
   H+ + Malonyl-[acyl-carrier protein] + Myristoyl-ACP (n-C14:0ACP) → 3-Oxohexadecanoyl-[acyl-carrier protein] + Acyl carrier protein + CO2  (cytosol)
   Genes: WP_091508907.1 or WP_091511380.1 or WP_091513584.1

25. 3-oxoacyl-[acyl-carrier-protein] reductase (n-C16:0), EC 2.3.1.86
   3-Oxohexadecanoyl-[acyl-carrier protein] + H+ + NADPH ⇌ R-3-hydroxypalmitoyl-[acyl-carrier protein] + NADP+  (cytosol)
   Genes: WP_091508362.1 or WP_091509105.1 or WP_091514404.1

26. 3-hydroxyacyl-[acyl-carrier-protein] dehydratase (n-C16:0), EC 4.2.1.59
   R-3-hydroxypalmitoyl-[acyl-carrier protein] → H2O + Trans-Hexadec-2-enoyl-[acyl-carrier protein]  (cytosol)

27. Enoyl-[acyl-carrier-protein] reductase (NADH) (n-C16:0), EC 1.3.1.9
   H+ + NADH + Trans-Hexadec-2-enoyl-[acyl-carrier protein] → NAD+ + Palmitoyl-ACP (n-C16:0ACP)  (cytosol)
   Genes: WP_091506566.1 or WP_091509886.1

28. 3-oxoacyl-[acyl-carrier-protein] synthase (n-C18:0), EC 2.3.1.41
   H+ + Malonyl-[acyl-carrier protein] + Palmitoyl-ACP (n-C16:0ACP) → 3-Oxooctadecanoyl-[acyl-carrier protein] + Acyl carrier protein + CO2  (cytosol)
   Genes: WP_091508907.1 or WP_091511380.1 or WP_091513584.1

29. 3-oxoacyl-[acyl-carrier-protein] reductase (n-C18:0), EC 1.1.1.100
   3-Oxooctadecanoyl-[acyl-carrier protein] + H+ + NADPH ⇌ (R)-3-Hydroxyoctadecanoyl-[acyl-carrier protein] + NADP+  (cytosol)
   Genes: WP_091508362.1 or WP_091509105.1 or WP_091514404.1

30. 3-hydroxyacyl-[acyl-carrier-protein] dehydratase (n-C18:0), EC 4.2.1.61
   (R)-3-Hydroxyoctadecanoyl-[acyl-carrier protein] → H2O + Trans-octadec-2-enoyl-[acyl-carrier protein]  (cytosol)

31. Enoyl-[acyl-carrier-protein] reductase (NADH) (n-C18:0), EC 1.3.1.9
   H+ + NADH + Trans-octadec-2-enoyl-[acyl-carrier protein] → NAD+ + Octadecanoyl-ACP (n-C18:0ACP)  (cytosol)
   Genes: WP_091506566.1 or WP_091509886.1

32. Enoyl-[acyl-carrier-protein] reductase (NADPH) (n-C18:0), EC 1.3.1.10
   H+ + NADPH + Trans-octadec-2-enoyl-[acyl-carrier protein] → NADP+ + Octadecanoyl-ACP (n-C18:0ACP)  (cytosol)
   Genes: WP_091509886.1

33. Acyl-[acyl-carrier-protein] synthetase  (n-C14:1), EC 6.2.1.20
   Acyl carrier protein + ATP + Tetradecenoate (n-C14:1) → AMP + Diphosphate + Cis-tetradec-7-enoyl-[acyl-carrier protein] (n-C14:1)  (cytosol)

34. 3-oxoacyl-[acyl-carrier-protein] synthase (n-C16:1), EC 2.3.1.41
   H+ + Malonyl-[acyl-carrier protein] + Cis-tetradec-7-enoyl-[acyl-carrier protein] (n-C14:1) → 3-oxo-cis-palm-9-eoyl-[acyl-carrier protein] + Acyl carrier protein + CO2  (cytosol)
   Genes: WP_091508907.1 or WP_091511380.1 or WP_091513584.1

35. 3-oxoacyl-[acyl-carrier-protein] reductase (n-C16:1), EC 1.1.1.100
   3-oxo-cis-palm-9-eoyl-[acyl-carrier protein] + H+ + NADPH → (R)-3-hydroxy-cis-palm-9-eoyl-[acyl-carrier protein] + NADP+  (cytosol)
   Genes: WP_091508362.1 or WP_091509105.1 or WP_091514404.1

36. 3-hydroxyacyl-[acyl-carrier-protein] dehydratase (n-C16:1), EC 4.2.1.61
   (R)-3-hydroxy-cis-palm-9-eoyl-[acyl-carrier protein] → H2O + Trans-3-cis-9-palmitoleoyl-[acyl-carrier protein]  (cytosol)

37. Enoyl-[acyl-carrier-protein] reductase (NADH) (n-C16:1), EC 1.3.1.9
   H+ + NADH + Trans-3-cis-9-palmitoleoyl-[acyl-carrier protein] → Cis-hexadec-9-enoyl-[acyl-carrier protein] (n-C16:1) + NAD+  (cytosol)
   Genes: WP_091506566.1 or WP_091509886.1

38. 3-oxoacyl-[acyl-carrier-protein] synthase (n-C18:1), EC 2.3.1.179
   H+ + Cis-hexadec-9-enoyl-[acyl-carrier protein] (n-C16:1) + Malonyl-[acyl-carrier protein] → 3-oxo-cis-vacc-11-enoyl-[acyl-carrier protein] + Acyl carrier protein + CO2  (cytosol)
   Genes: WP_091508907.1 or WP_091511380.1 or WP_091513584.1

39. 3-oxoacyl-[acyl-carrier-protein] reductase (n-C18:1), EC 1.1.1.100
   3-oxo-cis-vacc-11-enoyl-[acyl-carrier protein] + H+ + NADPH → (R)-3-hydroxy-cis-vacc-11-enoyl-[acyl-carrier protein] + NADP+  (cytosol)
   Genes: WP_091508362.1 or WP_091509105.1 or WP_091514404.1

40. 3-hydroxyacyl-[acyl-carrier-protein] dehydratase (n-C18:1), EC 4.2.1.61
   (R)-3-hydroxy-cis-vacc-11-enoyl-[acyl-carrier protein] → H2O + Trans-3-cis-11-vacceoyl-[acyl-carrier protein]  (cytosol)

41. Enoyl-[acyl-carrier-protein] reductase (NADH) (n-C18:1), EC 1.3.1.9
   H+ + NADH + Trans-3-cis-11-vacceoyl-[acyl-carrier protein] → NAD+ + Cis-octadec-11-enoyl-[acyl-carrier protein] (n-C18:1)  (cytosol)
   Genes: WP_091506566.1 or WP_091509886.1

42. Enoyl-[acyl-carrier-protein] reductase (NADPH) (n-C18:1), EC 1.3.1.10
   H+ + NADPH + Trans-3-cis-11-vacceoyl-[acyl-carrier protein] → NADP+ + Cis-octadec-11-enoyl-[acyl-carrier protein] (n-C18:1)  (cytosol)
   Genes: WP_091509886.1

43. Acyl-[acyl-carrier-protein] synthetase  (n-C18:0), EC 6.2.1.20
   Acyl carrier protein + ATP + Octadecanoate (n-C18:0) → AMP + Octadecanoyl-ACP (n-C18:0ACP) + Diphosphate  (cytosol)

44. Acyl-[acyl-carrier-protein] synthetase  (n-C10:0), EC 6.2.1.20
   Acyl carrier protein + ATP + Decanoate (n-C10:0) → AMP + Decanoyl-ACP (n-C10:0ACP) + Diphosphate  (cytosol)

45. Enoyl-[acyl-carrier-protein] reductase (NADPH) (n-C16:1), EC 1.3.1.10
   H+ + NADPH + Trans-3-cis-9-palmitoleoyl-[acyl-carrier protein] → Cis-hexadec-9-enoyl-[acyl-carrier protein] (n-C16:1) + NADP+  (cytosol)
   Genes: WP_091509886.1

46. Enoyl-[acyl-carrier-protein] reductase (NADPH) (n-C16:0), EC 1.3.1.10
   H+ + NADPH + Trans-Hexadec-2-enoyl-[acyl-carrier protein] → NADP+ + Palmitoyl-ACP (n-C16:0ACP)  (cytosol)
   Genes: WP_091509886.1

47. Enoyl-[acyl-carrier-protein] reductase (NADPH) (n-C14:0), EC 2.3.1.86
   H+ + NADPH + Trans-Tetradec-2-enoyl-[acyl-carrier protein] → Myristoyl-ACP (n-C14:0ACP) + NADP+  (cytosol)
   Genes: WP_091509886.1

48. Enoyl-[acyl-carrier-protein] reductase (NADPH) (n-C12:0), EC 2.3.1.86
   H+ + NADPH + Trans-Dodec-2-enoyl-[acyl-carrier protein] → Dodecanoyl-ACP (n-C12:0ACP) + NADP+  (cytosol)
   Genes: WP_091509886.1

49. Enoyl-[acyl-carrier-protein] reductase (NADPH) (n-C10:0), EC 2.3.1.86
   H+ + NADPH + Trans-Dec-2-enoyl-[acyl-carrier protein] → Decanoyl-ACP (n-C10:0ACP) + NADP+  (cytosol)
   Genes: WP_091509886.1

50. Trans-2-decenoyl-ACP isomerase
   Trans-Dec-2-enoyl-[acyl-carrier protein] ⇌ Cis-dec-3-enoyl-[acyl-carrier protein] (n-C10:1)  (cytosol)

51. 3-oxoacyl-[acyl-carrier-protein] synthase (n-C12:1), EC 2.3.1.41
   Cis-dec-3-enoyl-[acyl-carrier protein] (n-C10:1) + H+ + Malonyl-[acyl-carrier protein] → 3-oxo-cis-dodec-5-enoyl-[acyl-carrier protein] + Acyl carrier protein + CO2  (cytosol)
   Genes: WP_091508907.1 or WP_091511380.1 or WP_091513584.1

52. 3-oxoacyl-[acyl-carrier-protein] reductase (n-C12:1), EC 1.1.1.100
   3-oxo-cis-dodec-5-enoyl-[acyl-carrier protein] + H+ + NADPH → (R)-3-hydroxy-cis-dodec-5-enoyl-[acyl-carrier protein] + NADP+  (cytosol)
   Genes: WP_091508362.1 or WP_091509105.1 or WP_091514404.1

53. 3-hydroxyacyl-[acyl-carrier-protein] dehydratase (n-C12:1), EC 4.2.1.61
   (R)-3-hydroxy-cis-dodec-5-enoyl-[acyl-carrier protein] → H2O + Trans-3-cis-5-dodecenoyl-[acyl-carrier protein]  (cytosol)

54. Enoyl-[acyl-carrier-protein] reductase (NADH) (n-C12:1), EC 1.3.1.9
   H+ + NADH + Trans-3-cis-5-dodecenoyl-[acyl-carrier protein] → Cis-dodec-5-enoyl-[acyl-carrier protein] (n-C12:1) + NAD+  (cytosol)
   Genes: WP_091506566.1 or WP_091509886.1

55. 3-oxoacyl-[acyl-carrier-protein] synthase (n-C14:1), EC 2.3.1.41
   Cis-dodec-5-enoyl-[acyl-carrier protein] (n-C12:1) + H+ + Malonyl-[acyl-carrier protein] → 3-oxo-cis-myristol-7-eoyl-[acyl-carrier protein] + Acyl carrier protein + CO2  (cytosol)
   Genes: WP_091508907.1 or WP_091511380.1 or WP_091513584.1

56. 3-oxoacyl-[acyl-carrier-protein] reductase (n-C14:1), EC 1.1.1.100
   3-oxo-cis-myristol-7-eoyl-[acyl-carrier protein] + H+ + NADPH → (R)-3-hydroxy-cis-myristol-7-eoyl-[acyl-carrier protein] + NADP+  (cytosol)
   Genes: WP_091508362.1 or WP_091509105.1 or WP_091514404.1

57. 3-hydroxyacyl-[acyl-carrier-protein] dehydratase (n-C14:1), EC 4.2.1.61
   (R)-3-hydroxy-cis-myristol-7-eoyl-[acyl-carrier protein] → H2O + Trans-3-cis-7-myristoleoyl-[acyl-carrier protein]  (cytosol)

58. Enoyl-[acyl-carrier-protein] reductase (NADH) (n-C14:1), EC 1.3.1.9
   H+ + NADH + Trans-3-cis-7-myristoleoyl-[acyl-carrier protein] → NAD+ + Cis-tetradec-7-enoyl-[acyl-carrier protein] (n-C14:1)  (cytosol)
   Genes: WP_091506566.1 or WP_091509886.1

59. Enoyl-[acyl-carrier-protein] reductase (NADPH) (n-C14:1), EC 1.3.1.10
   H+ + NADPH + Trans-3-cis-7-myristoleoyl-[acyl-carrier protein] → NADP+ + Cis-tetradec-7-enoyl-[acyl-carrier protein] (n-C14:1)  (cytosol)
   Genes: WP_091509886.1

60. Enoyl-[acyl-carrier-protein] reductase (NADPH) (n-C12:1), EC 1.3.1.10
   H+ + NADPH + Trans-3-cis-5-dodecenoyl-[acyl-carrier protein] → Cis-dodec-5-enoyl-[acyl-carrier protein] (n-C12:1) + NADP+  (cytosol)
   Genes: WP_091509886.1

61. Enoyl-[acyl-carrier-protein] reductase (NADPH) (n-C8:0), EC 2.3.1.86
   H+ + NADPH + Trans-Oct-2-enoyl-[acyl-carrier protein] → NADP+ + Octanoyl-ACP (n-C8:0ACP)  (cytosol)
   Genes: WP_091509886.1

62. Enoyl-[acyl-carrier-protein] reductase (NADPH) (n-C6:0), EC 2.3.1.86
   H+ + NADPH + Trans-Hex-2-enoyl-[acyl-carrier protein] → Hexanoyl-ACP (n-C6:0ACP) + NADP+  (cytosol)
   Genes: WP_091509886.1

63. Enoyl-[acyl-carrier-protein] reductase (NADPH) (n-C4:0), EC 2.3.1.86
   But-2-enoyl-[acyl-carrier protein] + H+ + NADPH → Butyryl-ACP (n-C4:0ACP) + NADP+  (cytosol)
   Genes: WP_091509886.1

64. D-alanine-D-alanine ligase (reversible), EC 6.3.2.4
   2 D-Alanine + ATP ⇌ ADP + D-Alanyl-D-alanine + H+ + Phosphate  (cytosol)
   Genes: WP_091513093.1

65. UDP-N-acetylmuramoyl-L-alanyl-D-glutamyl-meso-2,6-diaminopimeloyl-D-alanyl-D-alanine synthetase, EC 6.3.2.10
   D-Alanyl-D-alanine + ATP + UDP-N-acetylmuramoyl-L-alanyl-D-gamma-glutamyl-meso-2,6-diaminopimelate → ADP + H+ + Phosphate + UDP-N-acetylmuramoyl-L-alanyl-D-glutamyl-meso-2,6-diaminopimeloyl-D-alanyl-D-alanine  (cytosol)
   Genes: WP_091509553.1

66. Phospho-N-acetylmuramoyl-pentapeptide-transferase (meso-2,6-diaminopimelate), EC 2.7.8.13
   Undecaprenyl phosphate + UDP-N-acetylmuramoyl-L-alanyl-D-glutamyl-meso-2,6-diaminopimeloyl-D-alanyl-D-alanine → Undecaprenyl-diphospho-N-acetylmuramoyl-L-alanyl-D-glutamyl-meso-2,6-diaminopimeloyl-D-alanyl-D-alanine + UMP  (cytosol)
   Genes: WP_091514881.1

67. UDP-N-acetylglucosamine-N-acetylmuramyl-(pentapeptide)pyrophosphoryl-undecaprenol N-acetylglucosamine transferase, EC 2.4.1.227
   UDP-N-acetyl-D-glucosamine + Undecaprenyl-diphospho-N-acetylmuramoyl-L-alanyl-D-glutamyl-meso-2,6-diaminopimeloyl-D-alanyl-D-alanine → H+ + Undecaprenyl-diphospho-N-acetylmuramoyl-(N-acetylglucosamine)-L-ala-D-glu-meso-2,6-diaminopimeloyl-D-ala-D-ala + UDP  (cytosol)
   Genes: WP_091514893.1

68. Fatty-acid-CoA ligase (decanoate transport via vectoral Co-A coupling)
   ATP [cytosol] + CoA [cytosol] + Decanoate (n-C10:0) [periplasm] + H+ [periplasm] → AMP [cytosol] + Decanoyl-CoA (n-C10:0CoA) [cytosol] + H+ [cytosol] + Diphosphate [cytosol]
   Genes: WP_091506031.1 or WP_091507201.1 or WP_091511703.1

69. Fatty-acid-CoA thioesterase (decanoate), EC 3.1.2.2
   Decanoyl-CoA (n-C10:0CoA) + H2O → CoA + Decanoate (n-C10:0) + H+  (cytosol)
   Genes: WP_091511701.1

70. Fatty-acid-CoA ligase (dodecanoate transport via vectoral Co-A coupling)
   ATP [cytosol] + CoA [cytosol] + Dodecanoate (n-C12:0) [periplasm] + H+ [periplasm] → AMP [cytosol] + Dodecanoyl-CoA (n-C12:0CoA) [cytosol] + H+ [cytosol] + Diphosphate [cytosol]
   Genes: WP_091506031.1 or WP_091507201.1 or WP_091511703.1

71. Fatty-acid-CoA thioesterase (dodecanoate), EC 3.1.2.2
   Dodecanoyl-CoA (n-C12:0CoA) + H2O → CoA + Dodecanoate (n-C12:0) + H+  (cytosol)
   Genes: WP_091511701.1

72. Fatty-acid-CoA ligase (tetradecanoate transport via vectoral Co-A coupling)
   ATP [cytosol] + CoA [cytosol] + H+ [periplasm] + Tetradecanoate (n-C14:0) [periplasm] → AMP [cytosol] + H+ [cytosol] + Diphosphate [cytosol] + Tetradecanoyl-CoA (n-C14:0CoA) [cytosol]
   Genes: WP_091506031.1 or WP_091507201.1 or WP_091511703.1

73. Fatty-acid-CoA thioesterase (tetradecanoate), EC 3.1.2.2
   H2O + Tetradecanoyl-CoA (n-C14:0CoA) → CoA + H+ + Tetradecanoate (n-C14:0)  (cytosol)
   Genes: WP_091507321.1 or WP_091511701.1

74. Fatty-acid-CoA ligase (tetradecenoate transport via vectoral Co-A coupling)
   ATP [cytosol] + CoA [cytosol] + H+ [periplasm] + Tetradecenoate (n-C14:1) [periplasm] → AMP [cytosol] + H+ [cytosol] + Diphosphate [cytosol] + Tetradecenoyl-CoA (n-C14:1CoA) [cytosol]
   Genes: WP_091506031.1 or WP_091507201.1 or WP_091511703.1

75. Fatty-acid-CoA thioesterase (tetradecenoate)
   H2O + Tetradecenoyl-CoA (n-C14:1CoA) → CoA + H+ + Tetradecenoate (n-C14:1)  (cytosol)
   Genes: WP_091511701.1

76. Fatty-acid-CoA ligase (hexadecanoate transport via vectoral Co-A coupling)
   ATP [cytosol] + CoA [cytosol] + H+ [periplasm] + Hexadecanoate (n-C16:0) [periplasm] → AMP [cytosol] + H+ [cytosol] + Palmitoyl-CoA (n-C16:0CoA) [cytosol] + Diphosphate [cytosol]
   Genes: WP_091506031.1 or WP_091507201.1 or WP_091511703.1

77. Fatty-acid-CoA thioesterase (hexadecanoate), EC 3.1.2.22
   H2O + Palmitoyl-CoA (n-C16:0CoA) → CoA + H+ + Hexadecanoate (n-C16:0)  (cytosol)
   Genes: WP_091507321.1 or WP_091511701.1

78. Fatty-acid-CoA ligase (hexadecenoate transport via vectoral Co-A coupling)
   ATP [cytosol] + CoA [cytosol] + H+ [periplasm] + Hexadecenoate (n-C16:1) [periplasm] → AMP [cytosol] + H+ [cytosol] + Hexadecenoyl-CoA (n-C16:1CoA) [cytosol] + Diphosphate [cytosol]
   Genes: WP_091506031.1 or WP_091507201.1 or WP_091511703.1

79. Fatty-acid-CoA thioesterase (hexadecenoate)
   H2O + Hexadecenoyl-CoA (n-C16:1CoA) → CoA + H+ + Hexadecenoate (n-C16:1)  (cytosol)
   Genes: WP_091507321.1 or WP_091511701.1

80. Fatty-acid-CoA ligase (octadecanoate transport via vectoral Co-A coupling)
   ATP [cytosol] + CoA [cytosol] + H+ [periplasm] + Octadecanoate (n-C18:0) [periplasm] → AMP [cytosol] + H+ [cytosol] + Diphosphate [cytosol] + Stearoyl-CoA (n-C18:0CoA) [cytosol]
   Genes: WP_091506031.1 or WP_091507201.1 or WP_091511703.1

81. Fatty-acid-CoA thioesterase (octadecanoate), EC 3.1.2.2
   H2O + Stearoyl-CoA (n-C18:0CoA) → CoA + H+ + Octadecanoate (n-C18:0)  (cytosol)
   Genes: WP_091511701.1

82. Fatty-acid-CoA ligase (octadecenoate transport via vectoral Co-A coupling)
   ATP [cytosol] + CoA [cytosol] + H+ [periplasm] + Octadecenoate (n-C18:1) [periplasm] → AMP [cytosol] + H+ [cytosol] + Octadecenoyl-CoA (n-C18:1CoA) [cytosol] + Diphosphate [cytosol]
   Genes: WP_091506031.1 or WP_091507201.1 or WP_091511703.1

83. Fatty-acid-CoA thioesterase (octadecenoate)
   H2O + Octadecenoyl-CoA (n-C18:1CoA) → CoA + H+ + Octadecenoate (n-C18:1)  (cytosol)
   Genes: WP_091511701.1

84. Fatty-acid-CoA ligase (hexanoate transport via vectoral Co-A coupling)
   ATP [cytosol] + CoA [cytosol] + H+ [periplasm] + Hexanoate (n-C6:0) [periplasm] → AMP [cytosol] + H+ [cytosol] + Hexanoyl-CoA (n-C6:0CoA) [cytosol] + Diphosphate [cytosol]
   Genes: WP_091506031.1 or WP_091507201.1 or WP_091511703.1

85. Fatty-acid-CoA thioesterase (hexanoate)
   H2O + Hexanoyl-CoA (n-C6:0CoA) → CoA + H+ + Hexanoate (n-C6:0)  (cytosol)
   Genes: WP_091511701.1

86. Fatty-acid-CoA ligase (octanoate transport via vectoral Co-A coupling)
   ATP [cytosol] + CoA [cytosol] + H+ [periplasm] + Octanoate (n-C8:0) [periplasm] → AMP [cytosol] + H+ [cytosol] + Octanoyl-CoA (n-C8:0CoA) [cytosol] + Diphosphate [cytosol]
   Genes: WP_091506031.1 or WP_091507201.1 or WP_091511703.1

87. Fatty-acid-CoA thioesterase (octanoate)
   H2O + Octanoyl-CoA (n-C8:0CoA) → CoA + H+ + Octanoate (n-C8:0)  (cytosol)
   Genes: WP_091511701.1

88. Glucosamine-1-phosphate N-acetyltransferase, EC 2.3.1.157
   Acetyl-CoA + D-Glucosamine 1-phosphate → N-Acetyl-D-glucosamine 1-phosphate + CoA + H+  (cytosol)
   Genes: WP_091505630.1 or WP_091508500.1 or WP_091509845.1

89. UDP-N-acetylglucosamine diphosphorylase, EC 2.7.7.23
   N-Acetyl-D-glucosamine 1-phosphate + H+ + UTP → Diphosphate + UDP-N-acetyl-D-glucosamine  (cytosol)
   Genes: WP_091505630.1 or WP_091508500.1 or WP_091509845.1

90. UDP-N-acetylglucosamine:undecaprenylphosphate N-acetylglucosamine -1-phosphate transferase
   UDP-N-acetyl-D-glucosamine + Undecaprenyl phosphate → UMP + Undecaprenyl diphospho N-acetyl-glucosamine  (cytosol)
   Genes: WP_091512861.1 or WP_091514038.1

91. UDP-N-acetylglucosamine 1-carboxyvinyltransferase, EC 2.5.1.7
   Phosphoenolpyruvate + UDP-N-acetyl-D-glucosamine → Phosphate + UDP-N-acetyl-3-O-(1-carboxyvinyl)-D-glucosamine  (cytosol)
   Genes: WP_091507102.1

92. UDP-N-acetylenolpyruvoylglucosamine reductase, EC 1.3.1.98
   H+ + NADPH + UDP-N-acetyl-3-O-(1-carboxyvinyl)-D-glucosamine → NADP+ + UDP-N-acetylmuramate  (cytosol)
   Genes: WP_091509108.1

93. UDP-N-acetylmuramoyl-L-alanine synthetase, EC 6.3.2.8
   L-Alanine + ATP + UDP-N-acetylmuramate → ADP + H+ + Phosphate + UDP-N-acetylmuramoyl-L-alanine  (cytosol)
   Genes: WP_091507500.1 or WP_091514896.1

94. UDP-N-acetylmuramoyl-L-alanyl-D-glutamate synthetase, EC 6.3.2.9
   ATP + D-Glutamate + UDP-N-acetylmuramoyl-L-alanine → ADP + H+ + Phosphate + UDP-N-acetylmuramoyl-L-alanyl-D-glutamate  (cytosol)
   Genes: WP_091514886.1

95. UDP-N-acetylmuramoyl-L-alanyl-D-glutamyl-meso-2,6-diaminopimelate synthetase, EC 6.3.2.13
   Meso-2,6-Diaminoheptanedioate + ATP + UDP-N-acetylmuramoyl-L-alanyl-D-glutamate → ADP + H+ + Phosphate + UDP-N-acetylmuramoyl-L-alanyl-D-gamma-glutamyl-meso-2,6-diaminopimelate  (cytosol)
   Genes: WP_091514878.1

96. Glucose-1-phosphate thymidylyltransferase, EC 2.7.7.24
   DTTP + D-Glucose 1-phosphate + H+ → DTDPglucose + Diphosphate  (cytosol)
   Genes: WP_091506108.1 or WP_091512131.1

97. DTDPglucose 4,6-dehydratase, EC 4.2.1.46
   DTDPglucose → DTDP-4-dehydro-6-deoxy-D-glucose + H2O  (cytosol)
   Genes: WP_091506119.1 or WP_091509759.1 or WP_091511097.1

98. DTDP-4-dehydrorhamnose 3,5-epimerase, EC 5.1.3.13
   DTDP-4-dehydro-6-deoxy-D-glucose → DTDP-4-dehydro-6-deoxy-L-mannose  (cytosol)
   Genes: WP_091509024.1

99. DTDP-4-dehydrorhamnose reductase, EC 1.1.1.133
   DTDP-4-dehydro-6-deoxy-L-mannose + H+ + NADPH → DTDP-L-rhamnose + NADP+  (cytosol)
   Genes: WP_091511126.1

100. UTP-glucose-1-phosphate uridylyltransferase (irreversible), EC 2.7.7.9
   D-Glucose 1-phosphate + H+ + UTP → Diphosphate + UDPglucose  (cytosol)
   Genes: WP_091511104.1

101. UDPglucose 6-dehydrogenase, EC 1.1.1.22
   H2O + 2 NAD+ + UDPglucose → 3 H+ + 2 NADH + UDP-D-glucuronate  (cytosol)
   Genes: WP_091510865.1

102. Glutamine-fructose-6-phosphate transaminase, EC 2.6.1.16
   D-Fructose 6-phosphate + L-Glutamine → D-Glucosamine 6-phosphate + L-Glutamate  (cytosol)
   Genes: WP_091514783.1

103. Phosphoglucosamine mutase, EC 5.4.2.10
   D-Glucosamine 1-phosphate ⇌ D-Glucosamine 6-phosphate  (cytosol)

104. Glutamate racemase, EC 5.1.1.3
   D-Glutamate ⇌ L-Glutamate  (cytosol)
   Genes: WP_091515581.1

105. Undecaprenyl-diphosphatase
   H2O + Undecaprenyl diphosphate → H+ + Phosphate + Undecaprenyl phosphate  (cytosol)
   Genes: WP_091505795.1

106. Undecaprenyl phosphate 4-amino-4-deoxy L-arabinose synthase
   Undecaprenyl phosphate + Uridine 5''-diphospho-{beta}-4-deoxy-4-amino-L-arabinose → Undecaprenyl phosphate-4-amino-4-deoxy-L-arabinose + UDP  (cytosol)
   Genes: WP_091508528.1

107. Undecaprenyl-diphosphatase (periplasm)
   H2O + Undecaprenyl diphosphate → H+ + Phosphate + Undecaprenyl phosphate  (extracellular space)
   Genes: WP_091505795.1

108. Undecaprenyl-diphosphatase (periplasm)
   H2O + Undecaprenyl diphosphate → H+ + Phosphate + Undecaprenyl phosphate  (periplasm)
   Genes: WP_091505795.1

109. UDPgalactopyranose mutase, EC 5.4.99.9
   UDPgalactose → UDP-D-galacto-1,4-furanose  (cytosol)
   Genes: WP_091509000.1

110. GDP-mannose phyrophosphatase, EC 3.6.1.21
   GDP-D-mannose + H2O → GMP + 2 H+ + D-Mannose 1-phosphate  (cytosol)

111. Mannose-1-phosphate guanylyltransferase (GDP), EC 2.7.7.22
   GDP + H+ + D-Mannose 1-phosphate → GDP-D-mannose + Phosphate  (cytosol)
   Genes: WP_091516562.1